One subsystem of EMBL GEMs Collimonas pratensis Ter91, a genome-scale metabolic model of Collimonas pratensis Ter91: 6 reactions and 3 genes.
The model file names no subsystems; reactions are grouped by the subsystem or pathway that their identifiers have in BiGG, VMH, KEGG or MetaCyc, so a group may be only a fragment of its pathway.

1. 5 carboxymethyl 2 hydroxymuconate delta isomerase, EC 5.3.3.10
   5-Carboxymethyl-2-hydroxymuconate -> 5-Carboxy-2-oxohept-3-enedioate  (cytosol)

2. 5 carboxy 2 oxohept 3 enedioate decarboxylation
   H+ + 5-Carboxy-2-oxohept-3-enedioate -> CO2 + 2-Hydroxyhepta-2-4-dienedioate  (cytosol)
   Genes: WP_061938898.1 or WP_061945744.1

3. 2hh24dd hydratase
   H2O + 2-Hydroxyhepta-2-4-dienedioate -> 4-Hydroxy-2-ketopimelate  (cytosol)

4. 4h2kpi Lyase, EC 4.1.2.52
   4-Hydroxy-2-ketopimelate -> Pyruvate + Succinic semialdehyde  (cytosol)

5. 4 hydroxyphenylacetate 3 monooxygenase nadh, EC 1.14.14.9
   H+ + Nicotinamide adenine dinucleotide - reduced + O2 + 4-Hydroxyphenylacetate -> H2O + Nicotinamide adenine dinucleotide + 3-4-Dihydroxyphenylacetate  (cytosol)
   Genes: WP_061936143.1

6. 3 4 dihydroxyphenylacetate 2 3 dioxygenase, EC 1.13.11.15
   O2 + 3-4-Dihydroxyphenylacetate -> H+ + 2-Hydroxy-5-carboxymethylmuconate-Semialdehyde  (cytosol)

Genes: WP_061936143.1, WP_061938898.1, WP_061945744.1

Subsystem: 4 hydroxyphenylacetate catabolism